One subsystem of 1032071.3 (emmamglass/PATHGENN), a genome-scale metabolic model of Arcobacter thermotolerans D2610: 19 reactions and 22 genes.
The model file names no subsystems; reactions are grouped by the subsystem or pathway that their identifiers have in BiGG, VMH, KEGG or MetaCyc, so a group may be only a fragment of its pathway.
Identifiers like acre:ACRYA_0610 are KEGG genes, often of other species, which seem to stand in for this genome's matching genes.

reaction | equation | compartment | EC | gene rule | PMID
Udp-2,3-Diacylglucosamine Pyrophosphatase | UDP-2,3-bis(3-hydroxytetradecanoyl)glucosamine + H2O => UMP + Lipid X + 2 H+ | cytosol | 3.6.1.54 | acre:ACRYA_0610 | -
Udp-2,3-Bis(3-Hydroxytetradecanoyl)Glucosamine:2,3-Bis-(3-Hydroxytetradecanoyl)-Alpha-D-Glucosaminyl-1-Phosphate 2,3-Bis(3-Hydroxytetradecanoyl)-Glucosaminyltransferase | UDP-2,3-bis(3-hydroxytetradecanoyl)glucosamine + Lipid X <=> Lipid A disaccharide + UDP | cytosol | 2.4.1.182 | bacc:BRDCF_p905 or acre:ACRYA_0099 | -
Lipid-A 4'-Kinase | ATP + Lipid A disaccharide <=> ADP + H+ + Lipid IV(A) | cytosol | 2.7.1.130 | acre:ACRYA_1047 | -
Cmp-3-Deoxy-D-Manno-Oct-2-Ulosonate:Lipid Iva 3-Deoxy-D-Manno-Oct-2-Ulosonate Transferase | Lipid IV(A) + CMP-KDO <=> KDO-lipid IV(A) + CMP + H+ | cytosol | 2.4.99.12 | hor:Hore_18890 or acre:ACRYA_0311 or ssam:E3D00_08840 or hhl:Halha_2401 | -
Cmp-3-Deoxy-D-Manno-Oct-2-Ulosonate:(Kdo)-Lipid Iva 3-Deoxy-D-Manno-Oct-2-Ulosonate Transferase | CMP-KDO + KDO-lipid IV(A) <=> kdo2-lipid iva + CMP + H+ | cytosol | 2.4.99.13 | hor:Hore_18890 or acre:ACRYA_0311 or ssam:E3D00_08840 or hhl:Halha_2401 | -
LAUROYLACYLTRAN-RXN | kdo2-lipid iva + Dodecanoyl-ACP <=> Lauroyl-KDO2-lipid IV(A) + ACP | cytosol | 2.3.1.-, 2.3.1.241 | acre:ACRYA_0529 or geo:Geob_1904 | -
(3R)-3-Hydroxymyristoyl-[Acyl-Carrier Protein]:Udp-3-O-[(3R)-3-Hydroxymyristoyl]-Alpha-D-Glucosamine N-Acetyltransferase | UDP-2,3-bis(3-hydroxytetradecanoyl)glucosamine + ACP <=> UDP-3-O-(beta-hydroxymyristoyl)-D-glucosamine + HMA | cytosol | 2.3.1.191 | acre:ACRYA_0982 | -
LpxC deacetylase | UDP-3-O-(beta-hydroxymyristoyl)-N-acetylglucosamine + H2O <=> UDP-3-O-(beta-hydroxymyristoyl)-D-glucosamine + Acetate | cytosol | 3.5.1.108 | acre:ACRYA_0214 or bpo:BP951000_0642 | -
(R)-3-Hydroxytetradecanoly-[Acyl-Carrier-Protein]:Udp-N-Acetyl-Glucosamine 3-O-(3-Hydroxytetradecanoyl)Transferase | UDP-N-acetylglucosamine + H+ + HMA <=> UDP-3-O-(beta-hydroxymyristoyl)-N-acetylglucosamine + ACP | cytosol | 2.3.1.129 | acre:ACRYA_0101 | -
D-Glycero-Alpha-D-Manno-Heptose 1,7-Bisphosphate 7-Phosphohydrolase | (5R)-5-[(1R)-1-hydroxy-2-(phosphonatooxy)ethyl]-1-O-phosphonato-alpha-D-lyxopyranose + H2O <=> 1-O-phosphonato-D-glycero-alpha-D-manno-heptopyranose + Phosphate | cytosol | 3.1.3.83 | acre:ACRYA_0549 | -
2-Dehydro-3-deoxy-D-octonate-8-phosphate | H2O + Phosphoenolpyruvate + D-Arabinose5-phosphate => Phosphate + 3-Deoxy-D-manno-octulosonate8-phosphate | cytosol | 2.5.1.55, 4.1.2.16 | ask:EI285_04000 | -
3-Deoxy-Manno-Octulosonate-8-Phosphatase | 3-Deoxy-D-manno-octulosonate8-phosphate + H2O => Phosphate + KDO | cytosol | 3.1.3.45 | acre:ACRYA_0708 | -
CTP:3-deoxy-D-manno-octulosonate cytidylyltransferase | KDO + CTP => CMP-KDO + PPi + H+ | cytosol | 2.7.7.38 | acre:ACRYA_1128 or lyj:FKV23_08795 | -
sedoheptulose 7-phosphate isomerase | Sedoheptulose7-phosphate <=> D-Glycero-D-manno-heptose7-phosphate | cytosol | 5.3.1.28 | ask:EI285_06705 | -
D-glycero-D-manno-heptose 7-phosphate kinase | D-Glycero-D-manno-heptose7-phosphate + ATP <=> ADP + H+ + D-Glycero-D-manno-heptose1-7-bisphosphate | cytosol | 2.7.1.167 | acre:ACRYA_0547 | -
D-Glycero-Beta-D-Manno-Heptose 1,7-Bisphosphate 7-Phosphohydrolase | D-Glycero-D-manno-heptose1-7-bisphosphate + H2O <=> D-Glycero-D-manno-heptose1-phosphate + Phosphate | cytosol | 3.1.3.82 | acre:ACRYA_0549 | -
D-glycero-D-manno-hepose 1-phosphate adenyltransferase | ATP + D-Glycero-D-manno-heptose1-phosphate => ADP-D-glycero-D-manno-heptose + PPi | cytosol | 2.7.7.70 | acre:ACRYA_0547 | -
ADP-D-glycero-D-manno-heptose 6-epimerase | ADP-D-glycero-D-manno-heptose <=> ADP-L-glycero-D-manno-heptose | cytosol | 5.1.3.20 | acre:ACRYA_0548 | -
D-glycero-alpha-D-manno-heptose 7-phosphate aldose-ketose-isomerase | Sedoheptulose7-phosphate <=> (5R)-5-[(1R)-1-hydroxy-2-(phosphonatooxy)ethyl]-alpha-D-lyxopyranose | cytosol | 5.3.1.28 | ask:EI285_06705 | -

Genes: acre:ACRYA_0610, hor:Hore_18890, acre:ACRYA_0311, ssam:E3D00_08840, hhl:Halha_2401, acre:ACRYA_0549, acre:ACRYA_0214, bpo:BP951000_0642, acre:ACRYA_1128, lyj:FKV23_08795, acre:ACRYA_0708, ask:EI285_04000, acre:ACRYA_0547, acre:ACRYA_0529, geo:Geob_1904, bacc:BRDCF_p905, acre:ACRYA_0099, acre:ACRYA_0982, acre:ACRYA_0101, acre:ACRYA_1047, ask:EI285_06705, acre:ACRYA_0548

Subsystem: Lipopolysaccharide biosynthesis